# RNA processing > RNA 3'-end processing > mRNA polyadenylation > poly(A) RNA polymerase activity

Organism: Oryza sativa ssp. indica
Source: MapMan bin assignment (PLAZA 5.0)

RNA processing > RNA 3'-end processing > mRNA polyadenylation > poly(A) RNA polymerase activity > poly(A) RNA polymerase (6):
OsR498G0305812400.01, OsR498G0714996300.01, OsR498G0612273700.01, OsR498G0612762400.01, OsR498G0101843400.01, OsR498G0203263700.01

Identifier: 16.3.1.1
Parent bin: RNA processing > RNA 3'-end processing > mRNA polyadenylation
Child terms with annotated genes: RNA processing > RNA 3'-end processing > mRNA polyadenylation > poly(A) RNA polymerase activity > poly(A) RNA polymerase (6)
